EMBL GEMs Sulfurimonas gotlandica GD1: Glycine and Serine Metabolism
Organism: Sulfurimonas gotlandica GD1
6 reactions and 6 genes.
The model file names no subsystems; reactions are grouped by the subsystem or pathway that their identifiers have in BiGG, VMH, KEGG or MetaCyc, so a group may be only a fragment of its pathway.

- ATP + (R)-Glycerate => D-Glycerate 2-phosphate + ADP + H+ in the cytosol. Glycerate kinase (EC 2.7.1.31), no gene assigned.
- 3-Phospho-D-glycerate + NAD+ => 3-Phosphohydroxypyruvate + H+ + NADH in the cytosol. Phosphoglycerate dehydrogenase (EC 1.1.1.95), encoded by WP_008336924.1 and WP_008338375.1.
- 3-Phosphohydroxypyruvate + L-Glutamate => 2-Oxoglutarate + O-Phospho-L-serine in the cytosol. Phosphoserine transaminase (EC 2.6.1.52), encoded by WP_008336258.1.
- H2O + O-Phospho-L-serine => Phosphate + L-Serine in the cytosol. Phosphoserine phosphatase (L-serine) (EC 3.1.3.3), encoded by WP_008335642.1.
- L-Serine + 5,6,7,8-Tetrahydrofolate <=> Glycine + H2O + 5,10-Methylenetetrahydrofolate in the cytosol. Glycine hydroxymethyltransferase, reversible (EC 2.1.2.1), encoded by WP_008340195.1.
- L-Serine => Ammonium + Pyruvate in the cytosol. L-serine deaminase (EC 4.3.1.19), encoded by WP_008337342.1.

Genes: WP_008340195.1, WP_008336924.1, WP_008338375.1, WP_008336258.1, WP_008335642.1, WP_008337342.1